Pathway: ABC transporters - Ktedonosporobacter rubrisoli
KEGG pathway kbs02010
Organism: Ktedonosporobacter rubrisoli (Prokaryotes > Bacteria > Chloroflexota > Ktedonosporobacter)
Derived from the reference map by orthology, which does not show that the pathway is active here.
Class: Environmental Information Processing > Membrane transport

The ATP-binding cassette (ABC) transporters form one of the largest known protein families, and are widespread in bacteria, archaea, and eukaryotes. They couple ATP hydrolysis to active transport of a wide variety of substrates such as ions, sugars, lipids, sterols, peptides, proteins, and drugs. The structure of a prokaryotic ABC transporter usually consists of three components; typically two integral membrane proteins each having six transmembrane segments, two peripheral proteins that bind and hydrolyze ATP, and a periplasmic (or lipoprotein) substrate-binding protein. Many of the genes for the three components form operons as in fact observed in many bacterial and archaeal genomes. On the other hand, in a typical eukaryotic ABC transporter, the membrane spanning protein and the ATP-binding protein are fused, forming a multi-domain protein with the membrane-spanning domain (MSD) and the nucleotide-binding domain (NBD).

[Interactions and regulation (reference wiring, genes placed by orthology)]
- Orthophosphate is linked to the complex of EPA93_30145 [pstB] + pstA + pstC + pstS/EPA93_43925 [pstS]/EPA93_30165 [pstS] (relation type not given).
- Orthophosphoric monoester is linked to the complex of phnC + phnE + EPA93_44310 [phnD]/EPA93_10310 [phnD] (relation type not given).
- Taurine is linked to the complex of EPA93_22770 [tauC] + EPA93_22775 [tauA] (relation type not given).
- Alkanesulfonate is linked to the complex of EPA93_46145 [ssuB] group (EPA93_46145 [ssuB], EPA93_20275 [ssuB], EPA93_00415 [ssuB], EPA93_37180 [ssuB]) + EPA93_37185 [ssuC] group (EPA93_37185 [ssuC], EPA93_00420 [ssuC], EPA93_20280 [ssuC], EPA93_38945 [ssuC]) + EPA93_37190 [ssuA] group (EPA93_37190 [ssuA], EPA93_37200 [ssuA], EPA93_37195 [ssuA], EPA93_22455 [ssuA], EPA93_37210 [ssuA], EPA93_38940 [ssuA], EPA93_40735 [ssuA], EPA93_17430 [ssuA], EPA93_20270 [ssuA], EPA93_46135 [ssuA], EPA93_04450 [ssuA]) (relation type not given).
- Fe3+ is linked to the complex of EPA93_28950 [afuC]/EPA93_43450 [afuC] + EPA93_43455 [afuB]/EPA93_28945 [afuB] + EPA93_43460 [afuA]/EPA93_28940 [afuA] (relation type not given).
- Molybdate is linked to the complex of EPA93_30125 [modC] + modB + modA (relation type not given).
- Lipoprotein is linked to EPA93_17275 [lolD] (relation type not given).
- Heme is linked to the complex of ccmA + EPA93_36715 [ccmB] + EPA93_36720 [ccmC] (relation type not given).
- Maltose/Maltodextrin is linked to ugpC/EPA93_33110 [msmX] (relation type not given).
- Betaine/Choline/L-Proline is linked to the complex of EPA93_39330 [opuA] + EPA93_39320 [opuBD]/EPA93_39325 [opuBD] + EPA93_01500 [opuC]/EPA93_39315 [opuC] (relation type not given).
- Galactose oligosaccharide/Cyclomaltodextrin/Maltodextrin is linked to the complex of ugpC/EPA93_33110 [msmX] + EPA93_41355 [ganQ] + EPA93_41360 [ganP] + EPA93_41365 [cycB] (relation type not given).
- L-Valine/L-Leucine/L-Isoleucine is linked to the complex of EPA93_19595 [livF]/EPA93_34450 [livF]/EPA93_39420 [livF] + EPA93_39415 [livG]/EPA93_19600 [livG]/EPA93_34445 [livG] + EPA93_34440 [livH]/EPA93_39415 [livG]/EPA93_19605 [livM] + EPA93_19610 [livH]/EPA93_34440 [livH]/EPA93_39410 [livH] + EPA93_19615 [livK]/EPA93_34435 [livK]/EPA93_39405 [livK] (relation type not given).
- Melibiose/Raffinose/Isomaltotriose is linked to the complex of ugpC/EPA93_33110 [msmX] + EPA93_10820 [msmG] + EPA93_10815 [msmF] + EPA93_10810 [msmE] (relation type not given).
- Lactose/L-Arabinose is linked to the complex of EPA93_03500 [lacG] + EPA93_03505 [lacF] + EPA93_03510 [lacE] (relation type not given).
- Mannitol/D-Sorbitol is linked to the complex of ugpC/EPA93_33110 [msmX] + EPA93_46110 [smoG] + EPA93_46115 [smoF] + EPA93_46120 [smoE] (relation type not given).
- D-Methionine is linked to the complex of EPA93_23730 [metN] + EPA93_23735 [metI] + EPA93_23725 [metQ] (relation type not given).
- Sucrose/Maltose/alpha,alpha-Trehalose is linked to the complex of EPA93_36805 [aglE] + ugpC/EPA93_33110 [msmX] (relation type not given).
- Aldotetraouronic acid is linked to the complex of EPA93_26540 [lplC] + EPA93_26545 [lplB] + EPA93_26535 [lplA] (relation type not given).
- Oligopeptide is linked to the complex of EPA93_41600 [oppF] + EPA93_41605 [oppD] + EPA93_41580 [oppC]/EPA93_41610 [oppC] + EPA93_41615 [oppB]/EPA93_41585 [oppB] + EPA93_08865 [oppA] group (EPA93_08865 [oppA], EPA93_22175 [oppA], EPA93_22180 [oppA], EPA93_13605 [oppA], EPA93_13610 [oppA], EPA93_05375 [oppA], EPA93_41120 [oppA], EPA93_41125 [oppA], EPA93_30750 [oppA], EPA93_35280 [oppA], EPA93_05585 [oppA], EPA93_16085 [oppA], EPA93_41590 [oppA], EPA93_41595 [oppA], EPA93_41620 [oppA], EPA93_34340 [oppA], EPA93_34350 [oppA], EPA93_01805 [oppA], EPA93_03110 [oppA], EPA93_29725 [oppA], EPA93_29730 [oppA], EPA93_42035 [oppA], EPA93_12445 [oppA], EPA93_06815 [oppA], EPA93_46990 [oppA], EPA93_13630 [oppA], EPA93_13880 [oppA], EPA93_00520 [oppA], EPA93_09545 [oppA], EPA93_13900 [oppA], EPA93_14055 [oppA], EPA93_22930 [oppA]) (relation type not given).
- alpha,alpha-Trehalose/Maltose is linked to the complex of EPA93_35660 [thuG] + EPA93_35665 [thuF] + EPA93_35670 [thuE]/EPA93_22895 [thuE]/EPA93_12260 [thuE] (relation type not given).
- Cellobiose is linked to the complex of ugpC/EPA93_33110 [msmX] + EPA93_16540 [cebG]/EPA93_45565 [cebG]/EPA93_13025 [cebG] + EPA93_45570 [cebF]/EPA93_13020 [cebF]/EPA93_16545 [cebF] + EPA93_45575 [cebE]/EPA93_16550 [cebE]/EPA93_13015 [cebE] (relation type not given).
- alpha-1,5-L-Arabinobiose/alpha-1,5-L-Arabinotriose/alpha-1,5-L-Arabinotetraose is linked to ugpC/EPA93_33110 [msmX] (relation type not given).
- Chitobiose is linked to ugpC/EPA93_33110 [msmX] (relation type not given).
- D-Glucose/D-Mannose is linked to ugpC/EPA93_33110 [msmX] (relation type not given).
- Adenosine/Inosine/Uridine is linked to the complex of EPA93_32650 [bmpA]/EPA93_32660 [bmpA] + EPA93_33910 [nupC] + EPA93_33915 [nupA] + EPA93_33905 [nupB] (relation type not given).
- D-Xylose is linked to the complex of EPA93_44430 [xylG] + EPA93_44425 [xylH] + EPA93_44435 [xylF] (relation type not given).
- AI-2/D-Ribose/D-Xylose is linked to the complex of EPA93_39270 [rbsA] group (EPA93_39270 [rbsA], EPA93_10250 [rbsA], EPA93_23930 [rbsA], EPA93_23975 [rbsA], EPA93_11965 [rbsA]) + EPA93_23335 [rbsC] group (EPA93_23335 [rbsC], EPA93_10255 [rbsC], EPA93_23920 [rbsC], EPA93_23925 [rbsC], EPA93_23980 [rbsC], EPA93_11955 [rbsC], EPA93_39275 [rbsC]) + EPA93_11960 [rbsB] group (EPA93_11960 [rbsB], EPA93_23340 [rbsB], EPA93_10260 [rbsB], EPA93_23935 [rbsB], EPA93_23985 [rbsB], EPA93_39280 [rbsB]) (relation type not given).
- D-Galactofuranose is linked to the complex of EPA93_30285 [ytfQ] + EPA93_30280 [ytfR] + EPA93_30270 [ytfT]/EPA93_30275 [ytfT] (relation type not given).
- Cobalt ion is linked to the complex of cbiQ + cbiM + EPA93_22150 [cbiO] (relation type not given).
- Nickel is linked to the complex of cbiQ + cbiM + EPA93_22150 [cbiO] (relation type not given).
- Biotin is linked to EPA93_28150 [bioY] (relation type not given).
- Biotin is linked to the complex of EPA93_40010 [ecfT] group (EPA93_40010 [ecfT], EPA93_47290 [ecfT], EPA93_43220 [ecfT], EPA93_02135 [ecfT], EPA93_20235 [ecfT], EPA93_17010 [ecfT], EPA93_18550 [ecfT]) + EPA93_40020 [ecfA1]/EPA93_20245 [ecfA1]/EPA93_17015 [ecfA1] + EPA93_28150 [bioY] + EPA93_40015 [ecfA2]/EPA93_20240 [ecfA2]/EPA93_17020 [ecfA2] (relation type not given).
- sn-Glycerol 3-phosphate is linked to the complex of EPA93_22690 [ugpE] + EPA93_22685 [ugpA] + EPA93_22695 [ugpB] (relation type not given).

[Genes]
- EPA93_22775: transporter substrate-binding domain-containing protein [K15551]
- EPA93_22770: ABC transporter permease [K15552]
- EPA93_37190: ABC transporter substrate-binding protein [K15553]
- EPA93_37200: ABC transporter substrate-binding protein [K15553]
- EPA93_37195: ABC transporter substrate-binding protein [K15553]
- EPA93_22455: ABC transporter substrate-binding protein [K15553]
- EPA93_37210: ABC transporter substrate-binding protein [K15553]
- EPA93_38940: ABC transporter substrate-binding protein [K15553]
- EPA93_40735: ABC transporter substrate-binding protein [K15553]
- EPA93_17430: ABC transporter substrate-binding protein [K15553]
- EPA93_20270: ABC transporter substrate-binding protein [K15553]
- EPA93_46135: ABC transporter substrate-binding protein [K15553]
- EPA93_04450: hypothetical protein [K15553]
- EPA93_37185: ABC transporter permease [K15554]
- EPA93_00420: ABC transporter permease [K15554]
- EPA93_20280: ABC transporter permease [K15554]
- EPA93_38945: ABC transporter permease [K15554]
- EPA93_46145: ABC transporter ATP-binding protein [K15555; EC 7.6.2.14]
- EPA93_20275: ABC transporter ATP-binding protein [K15555; EC 7.6.2.14]
- EPA93_00415: ABC transporter ATP-binding protein [K15555; EC 7.6.2.14]
- EPA93_37180: ABC transporter ATP-binding protein [K15555; EC 7.6.2.14]
- modA (EPA93_32815): molybdate ABC transporter substrate-binding protein [K02020]
- modB (EPA93_32810): molybdate ABC transporter permease subunit [K02018]
- EPA93_30125: ABC transporter ATP-binding protein [K02017; EC 7.3.2.5]
- EPA93_43460: extracellular solute-binding protein [K02012]
- EPA93_28940: extracellular solute-binding protein [K02012]
- EPA93_43455: iron ABC transporter permease [K02011]
- EPA93_28945: iron ABC transporter permease [K02011]
- EPA93_28950: ABC transporter ATP-binding protein [K02010; EC 7.2.2.7]
- EPA93_43450: ABC transporter ATP-binding protein [K02010; EC 7.2.2.7]
- EPA93_01500: glycine/betaine ABC transporter substrate-binding protein [K05845]
- EPA93_39315: glycine/betaine ABC transporter substrate-binding protein [K05845]
- EPA93_39320: ABC transporter permease [K05846]
- EPA93_39325: ABC transporter permease [K05846]
- EPA93_39330: ABC transporter ATP-binding protein [K05847; EC 7.6.2.9]
- EPA93_33110: ABC transporter ATP-binding protein [K10112; EC 7.5.2.-]
- ugpC (EPA93_29065): sn-glycerol-3-phosphate ABC transporter ATP-binding protein UgpC [K10112; EC 7.5.2.-]
- EPA93_41365: extracellular solute-binding protein [K15770]
- EPA93_41360: sugar ABC transporter permease [K15771]
- EPA93_41355: ABC transporter permease subunit [K15772]
- EPA93_10810: extracellular solute-binding protein [K10117]
- EPA93_10815: sugar ABC transporter permease [K10118]
- EPA93_10820: carbohydrate ABC transporter permease [K10119]
- EPA93_03510: extracellular solute-binding protein [K10188]
- EPA93_03505: sugar ABC transporter permease [K10189]
- EPA93_03500: carbohydrate ABC transporter permease [K10190]
- EPA93_46120: sugar ABC transporter substrate-binding protein [K10227]
- EPA93_46115: sugar ABC transporter permease [K10228]
- EPA93_46110: carbohydrate ABC transporter permease [K10229]
- EPA93_36805: carbohydrate ABC transporter substrate-binding protein [K10232]
- EPA93_26535: extracellular solute-binding protein [K17318]
- EPA93_26545: sugar ABC transporter permease [K17319]
- EPA93_26540: carbohydrate ABC transporter permease [K17320]
- EPA93_35670: ABC transporter substrate-binding protein [K10236]
- EPA93_22895: ABC transporter substrate-binding protein [K10236]
- EPA93_12260: ABC transporter substrate-binding protein [K10236]
- EPA93_35665: sugar ABC transporter permease [K10237]
- EPA93_35660: carbohydrate ABC transporter permease [K10238]
- EPA93_45575: extracellular solute-binding protein [K10240]
- EPA93_16550: extracellular solute-binding protein [K10240]
- EPA93_13015: sugar ABC transporter substrate-binding protein [K10240]
- EPA93_45570: sugar ABC transporter permease [K10241]
- EPA93_13020: sugar ABC transporter permease [K10241]
- EPA93_16545: sugar ABC transporter permease [K10241]
- EPA93_16540: carbohydrate ABC transporter permease [K10242]
- EPA93_45565: carbohydrate ABC transporter permease [K10242]
- EPA93_13025: carbohydrate ABC transporter permease [K10242]
- EPA93_32650: BMP family ABC transporter substrate-binding protein [K07335]
- EPA93_32660: BMP family ABC transporter substrate-binding protein [K07335]
- EPA93_33905: ABC transporter permease [K23535]
- EPA93_33910: ABC transporter permease [K23536]
- EPA93_33915: ABC transporter ATP-binding protein [K23537]
- EPA93_11960: sugar ABC transporter substrate-binding protein [K10439]
- EPA93_23340: sugar ABC transporter substrate-binding protein [K10439]
- EPA93_10260: LacI family transcriptional regulator [K10439]
- EPA93_23935: sugar ABC transporter substrate-binding protein [K10439]
- EPA93_23985: hypothetical protein [K10439]
- EPA93_39280: sugar ABC transporter substrate-binding protein [K10439]
- EPA93_23335: ribose ABC transporter [K10440]
- EPA93_10255: ABC transporter permease [K10440]
- EPA93_23920: ABC transporter permease [K10440]
- EPA93_23925: ABC transporter permease [K10440]
- EPA93_23980: ABC transporter permease [K10440]
- EPA93_11955: ABC transporter permease [K10440]
- EPA93_39275: ribose ABC transporter [K10440]
- EPA93_39270: sugar ABC transporter ATP-binding protein [K10441; EC 7.5.2.7]
- EPA93_10250: sugar ABC transporter ATP-binding protein [K10441; EC 7.5.2.7]
- EPA93_23930: sugar ABC transporter ATP-binding protein [K10441; EC 7.5.2.7]
- EPA93_23975: sugar ABC transporter ATP-binding protein [K10441; EC 7.5.2.7]
- EPA93_11965: sugar ABC transporter ATP-binding protein [K10441; EC 7.5.2.7]
- EPA93_30285: ABC transporter substrate-binding protein [K23508]
- EPA93_30270: ABC transporter permease [K23509]
- EPA93_30275: ABC transporter permease [K23509]
- EPA93_30280: sugar ABC transporter ATP-binding protein [K10820; EC 7.5.2.9]
- EPA93_44435: sugar ABC transporter substrate-binding protein [K10543]
- EPA93_44425: inner-membrane translocator [K10544]
- EPA93_44430: sugar ABC transporter ATP-binding protein [K10545; EC 7.5.2.10]
- EPA93_22695: ABC transporter substrate-binding protein [K05813]
- EPA93_22685: sugar ABC transporter permease [K05814]
- EPA93_22690: carbohydrate ABC transporter permease [K05815]
- EPA93_43925: phosphate ABC transporter substrate-binding protein [K02040]
- pstS (EPA93_45120): phosphate ABC transporter substrate-binding protein PstS [K02040]
- EPA93_30165: phosphate ABC transporter substrate-binding protein [K02040]
- pstC (EPA93_30160): phosphate ABC transporter permease subunit PstC [K02037]
- pstA (EPA93_30155): phosphate ABC transporter permease PstA [K02038]
- EPA93_30145: phosphate ABC transporter ATP-binding protein [K02036; EC 7.3.2.1]
- EPA93_44310: phosphate/phosphite/phosphonate ABC transporter substrate-binding protein [K02044]
- EPA93_10310: phosphate/phosphite/phosphonate ABC transporter substrate-binding protein [K02044]
- phnE (EPA93_10305): phosphonate ABC transporter, permease protein PhnE [K02042]
- phnC (EPA93_10295): phosphonate ABC transporter ATP-binding protein [K02041; EC 7.3.2.2]
- EPA93_19615: branched-chain amino acid ABC transporter substrate-binding protein [K01999]
- EPA93_34435: ABC transporter substrate-binding protein [K01999]
- EPA93_39405: branched-chain amino acid ABC transporter substrate-binding protein [K01999]
- EPA93_19610: branched-chain amino acid ABC transporter permease [K01997]
- EPA93_34440: ABC transporter permease [K01997, K01998]
- EPA93_39410: branched-chain amino acid ABC transporter permease [K01997]
- EPA93_39415: ATP-binding cassette domain-containing protein [K01995, K01998]
- EPA93_19605: branched-chain amino acid ABC transporter permease [K01998]
- EPA93_19600: ABC transporter ATP-binding protein [K01995]
- EPA93_34445: ABC transporter ATP-binding protein [K01995]
- EPA93_19595: ABC transporter ATP-binding protein [K01996]
- EPA93_34450: ABC transporter ATP-binding protein [K01996]
- EPA93_39420: ABC transporter ATP-binding protein [K01996]
- EPA93_23725: ABC transporter substrate-binding protein [K02073]
- EPA93_23735: ABC transporter permease [K02072]
- EPA93_23730: ATP-binding cassette domain-containing protein [K02071]
- EPA93_08865: peptide ABC transporter substrate-binding protein [K15580]
- EPA93_22175: peptide ABC transporter substrate-binding protein [K15580]
- EPA93_22180: peptide ABC transporter substrate-binding protein [K15580]
- EPA93_13605: peptide ABC transporter substrate-binding protein [K15580]
- EPA93_13610: peptide ABC transporter substrate-binding protein [K15580]
- EPA93_05375: peptide ABC transporter substrate-binding protein [K15580]
- EPA93_41120: peptide ABC transporter substrate-binding protein [K15580]
- EPA93_41125: peptide ABC transporter substrate-binding protein [K15580]
- EPA93_30750: peptide ABC transporter substrate-binding protein [K15580]
- EPA93_35280: peptide ABC transporter substrate-binding protein [K15580]
- EPA93_05585: peptide ABC transporter substrate-binding protein [K15580]
- EPA93_16085: peptide ABC transporter substrate-binding protein [K15580]
- EPA93_41590: peptide ABC transporter substrate-binding protein [K15580]
- EPA93_41595: peptide ABC transporter substrate-binding protein [K15580]
- EPA93_41620: peptide ABC transporter substrate-binding protein [K15580]
- EPA93_34340: peptide ABC transporter substrate-binding protein [K15580]
- EPA93_34350: peptide ABC transporter substrate-binding protein [K15580]
- EPA93_01805: peptide ABC transporter substrate-binding protein [K15580]
- EPA93_03110: peptide ABC transporter substrate-binding protein [K15580]
- EPA93_29725: peptide ABC transporter substrate-binding protein [K15580]
- EPA93_29730: peptide ABC transporter substrate-binding protein [K15580]
- EPA93_42035: peptide ABC transporter substrate-binding protein [K15580]
- EPA93_12445: peptide ABC transporter substrate-binding protein [K15580]
- EPA93_06815: peptide ABC transporter substrate-binding protein [K15580]
- EPA93_46990: peptide ABC transporter substrate-binding protein [K15580]
- EPA93_13630: peptide ABC transporter substrate-binding protein [K15580]
- EPA93_13880: peptide ABC transporter substrate-binding protein [K15580]
- EPA93_00520: peptide ABC transporter substrate-binding protein [K15580]
- EPA93_09545: peptide ABC transporter substrate-binding protein [K15580]
- EPA93_13900: peptide ABC transporter substrate-binding protein [K15580]
- EPA93_14055: peptide ABC transporter substrate-binding protein [K15580]
- EPA93_22930: peptide ABC transporter substrate-binding protein [K15580]
- EPA93_41615: ABC transporter permease [K15581]
- EPA93_41585: ABC transporter permease [K15581]
- EPA93_41580: ABC transporter permease [K15582]
- EPA93_41610: ABC transporter permease [K15582]
- EPA93_41605: ABC transporter ATP-binding protein [K15583]
- EPA93_41600: ATP-binding cassette domain-containing protein [K10823]
- cbiM (EPA93_22160): cobalt transporter CbiM [K02007]
- cbiQ (EPA93_22155): cobalt ECF transporter T component CbiQ [K02008]
- EPA93_22150: ABC transporter ATP-binding protein [K02006]
- EPA93_28150: biotin transporter BioY [K03523]
- EPA93_40010: energy-coupling factor transporter transmembrane protein EcfT [K16785]
- EPA93_47290: energy-coupling factor transporter transmembrane protein EcfT [K16785]
- EPA93_43220: energy-coupling factor transporter transmembrane protein EcfT [K16785]
- EPA93_02135: energy-coupling factor transporter transmembrane protein EcfT [K16785]
- EPA93_20235: energy-coupling factor transporter transmembrane protein EcfT [K16785]
- EPA93_17010: energy-coupling factor transporter transmembrane protein EcfT [K16785]
- EPA93_18550: energy-coupling factor transporter transmembrane protein EcfT [K16785]
- EPA93_40020: energy-coupling factor transporter ATPase [K16786; EC 7.-.-.-]
- EPA93_20245: energy-coupling factor transporter ATPase [K16786; EC 7.-.-.-]
- EPA93_17015: ABC transporter ATP-binding protein [K16786; EC 7.-.-.-]
- EPA93_40015: energy-coupling factor transporter ATPase [K16787; EC 7.-.-.-]
- EPA93_20240: energy-coupling factor transporter ATPase [K16787; EC 7.-.-.-]
- EPA93_17020: ABC transporter ATP-binding protein [K16787; EC 7.-.-.-]
- EPA93_09745: hypothetical protein [K20460]
- EPA93_09750: hypothetical protein [K20461]
- EPA93_09755: ATP-binding cassette domain-containing protein [K20459]
- EPA93_07675: lantibiotic immunity ABC transporter MutE/EpiE family permease subunit [K20491]
- EPA93_07680: hypothetical protein [K20492]
- EPA93_07670: ATP-binding cassette domain-containing protein [K20490]
- EPA93_17275: ABC transporter ATP-binding protein [K09810; EC 7.6.2.-]
- EPA93_36720: cytochrome C assembly protein [K02195]
- EPA93_36715: cytochrome C biogenesis protein [K02194]
- ccmA (EPA93_36710): heme ABC exporter ATP-binding protein CcmA [K02193; EC 7.6.2.5]
- EPA93_39490: peptidase domain-containing ABC transporter [K11085; EC 7.5.2.6]
- EPA93_40725: ABC transporter ATP-binding protein [K11085; EC 7.5.2.6]
- EPA93_46565: ABC transporter ATP-binding protein [K18889]
- EPA93_46560: ABC transporter ATP-binding protein [K18890]
- EPA93_32045: ABC transporter ATP-binding protein [K18887]
- EPA93_32040: ABC transporter ATP-binding protein [K18888]
- cydC (EPA93_18870): thiol reductant ABC exporter subunit CydC [K16012]
- cydC (EPA93_23355): thiol reductant ABC exporter subunit CydC [K16012]
- cydC (EPA93_23800): thiol reductant ABC exporter subunit CydC [K16012]
- cydD (EPA93_18875): thiol reductant ABC exporter subunit CydD [K16013]
- cydD (EPA93_23360): thiol reductant ABC exporter subunit CydD [K16013]
- cydD (EPA93_23795): thiol reductant ABC exporter subunit CydD [K16013]
- EPA93_10935: ABC-F family ATP-binding cassette domain-containing protein [K18230]

[Compounds on the reference map, across all species]
Orthophosphate; L-Glutamate; D-Glucose; Heme; Manganese; Glycine; Zinc cation; L-Alanine; L-Lysine; L-Aspartate; Glutathione; Sulfate; L-Arginine; L-Glutamine; L-Serine; Copper; L-Ornithine; L-Phenylalanine; Urea; Nitrite; Sucrose; sn-Glycerol 3-phosphate; D-Fructose; Oligopeptide; Dipeptide; Choline; Glycerol; Biotin; D-Ribose; L-Leucine; Putrescine; L-Histidine; myo-Inositol; N-Acetyl-D-glucosamine; L-Proline; L-Amino acid; D-Mannose; Cobalt ion; D-Xylose; L-Valine; Cellobiose; L-Threonine; Maltose; Adenosine; Lactose; Nitrate; Taurine; Riboflavin; L-Arabinose; HCO3-; Nickel; Inosine; Uridine; Spermidine; Thiosulfate; Deoxyguanosine; D-Galacturonate; Lipopolysaccharide; Thiamine; Xylitol; Guanosine; Mannitol; L-Isoleucine; 5-Aminolevulinate; Pectate; Cytidine; Carnitine; L-Cystine; Raffinose; Erythritol; Deoxyuridine; Deoxyadenosine; Betaine; D-Sorbitol; D-Methionine; Phospholipid; Deoxycytidine; Choline sulfate; Cyclomaltodextrin; alpha,alpha-Trehalose; Orthophosphoric monoester; Hydroxyproline; Inositol 1-phosphate; 4-Trimethylammoniobutanoate; 4-Amino-5-hydroxymethyl-2-methylpyrimidine; Sodium cation; Cyanate; D-Allose; Phthalate; Xylobiose; Bacitracin; Chitobiose; Nopaline; D-Rhamnose; Xanthosine; Lipoprotein; Maltotriose; Maltodextrin; Oleandomycin; Isomaltotriose; Digalacturonate; 2-Aminoethylphosphonate; Galactose oligosaccharide; Methyl beta-D-galactoside; (E)-4-(Trimethylammonio)but-2-enoate; Octopine; Ciprofloxacin; Melibiose; Deoxyinosine; Vitamin B12; Fe(III)hydroxamate; Fe(III)dicitrate; Fe-enterobactin; Molybdate; Norfloxacin; Capsular polysaccharide; Lipo-oligosaccharide; Teichoic acid; Hemine; Sparfloxacin; Moxifloxacin; Polymyxin B; Colistin sulfate; Fe2+; Fe3+; Alkanesulfonate; Coelichelin; AI-2; Mannopine; Nickel(2+); N-Formyl-4-amino-5-aminomethyl-2-methylpyrimidine; alpha-1,5-L-Arabinobiose; alpha-1,5-L-Arabinotriose; alpha-1,5-L-Arabinotetraose; Aldotetraouronic acid; Tungstate; D-Galactofuranose; S-Methyl-L-cysteine; Maltotetraose
